Glycine biosynthesis in Leadbetterella byssophila DSM 17132

Class: Amino-acid biosynthesis. Proteins placed by automatic annotation (unreviewed entries).

Sub-pathway: glycine from L-serine
Step 1 of 1: glycine hydroxymethyltransferase (EC 2.1.2.1). Genes: glyA (Lbys_1737, E4RQ69)
  (6R)-5,10-methylene-5,6,7,8-tetrahydrofolate + glycine + H2O = (6S)-5,6,7,8-tetrahydrofolate + L-serine [RHEA:15481]
